MapMan bin: RNA processing > RNA homeostasis > Exosome complex > EXO9 core complex > component RRP41
Species: Spirodela polyrhiza
Database: MapMan bin assignment (MapMan store resource 545)
Identifier: 16.4.2.1.2
Parent bin: RNA processing > RNA homeostasis > Exosome complex > EXO9 core complex

Genes assigned to this bin (1):
- spipo24g0020700
